EMBL GEMs Helicobacter felis ATCC 49179: Nitrogen metabolism
Organism: Helicobacter felis ATCC 49179
4 reactions and 2 genes.
The model file names no subsystems; reactions are grouped by the subsystem or pathway that their identifiers have in BiGG, VMH, KEGG or MetaCyc, so a group may be only a fragment of its pathway.

1. Agmatine deaminase, EC 3.5.3.12
   Agmatine + H2O => H+ + Ammonium + N-Carbamoylputrescine  (cytosol)
   Genes: HFELIS_RS05255 [WP_013469502_1]

2. N-carbamoylputrescine amidohydrolase
   2 H+ + 2 H2O + N-Carbamoylputrescine => Bicarbonate + Ammonium + Putrescine  (cytosol)
   Genes: HFELIS_RS04130 [WP_013469280_1]

3. Nitrate reductase (Ubiquinol-8)
   Ubiquinol-8 [cytosol] + Nitrate [periplasm] => Ubiquinone-8 [cytosol] + H2O [periplasm] + Nitrite [periplasm]

4. Nitrite Reductase (Ubiquinole-8, periplasm)
   3 Ubiquinol-8 [cytosol] + 2 H+ [periplasm] + Nitrite [periplasm] => 3 Ubiquinone-8 [cytosol] + 2 H2O [periplasm] + Ammonium [periplasm]